Propanoate metabolism in Methanolobus psychrophilus R15
Subsystem of KBase model GCF_000306725.1, a genome-scale metabolic model of Methanolobus psychrophilus R15. It holds 3 reactions and 1 gene.
The model file names no subsystems; reactions are grouped by the subsystem or pathway that their identifiers have in BiGG, VMH, KEGG or MetaCyc, so a group may be only a fragment of its pathway.

- PPi + Propionyladenylate -> ATP + Propionate in the cytosol. ATP:propanoate adenylyltransferase (EC 6.2.1.1, 6.2.1.17), encoded by MPSY_RS08695.
- ATP + CoA + Propionate <-> ADP + Phosphate + Propionyl-CoA in the cytosol. Propanoate:CoA ligase (ADP-forming) (EC 6.2.1.13), encoded by MPSY_RS08695.
- CoA + Propionyladenylate -> AMP + H+ + Propionyl-CoA in the cytosol. Propionyladenylate:CoA propionyltransferase (EC 6.2.1.1, 6.2.1.17), encoded by MPSY_RS08695.